Organism: Homo sapiens

Components:
- CFP (Properdin, UniProt P27918)
- B3GLCT (Beta-1,3-glucosyltransferase, UniProt Q6Y288)
- ADAMTS13 (A disintegrin and metalloproteinase with thrombospondin motifs 13, UniProt Q76LX8)
- ADAMTSL1 (ADAMTS-like protein 1, UniProt Q8N6G6)
- ADAMTS18 (A disintegrin and metalloproteinase with thrombospondin motifs 18, UniProt Q8TE60)
- CRTAC1 (Cartilage acidic protein 1, UniProt Q9NQ79)

hu.MAP: huMAP3_15299.1
Evidence: machine learning method evidence used in automatic assertion (ECO:0008004)

Complex: Predicted complex ADAMTS13-ADAMTS18-ADAMTSL1-B3GLCT and others
Complex Portal accession: CPX-21455